Protein lipoylation via endogenous pathway in Pseudoxanthomonas suwonensis

Class: Protein modification. Proteins placed by automatic annotation (unreviewed entries).

Sub-pathway: protein N(6)-(lipoyl)lysine from octanoyl-[acyl-carrier-protein]
Step 1 of 2: lipoyl(octanoyl) transferase (EC 2.3.1.181). Genes: lipB (WQ53_06465, A0A0E3Z102)
  octanoyl-[ACP] + L-lysyl-[protein] = N(6)-octanoyl-L-lysyl-[protein] + holo-[ACP] + H(+) [RHEA:17665]
Step 2 of 2: lipoyl synthase (EC 2.8.1.8). Genes: lipA (WQ53_06460, A0A0E3UMM1)
  [[Fe-S] cluster scaffold protein carrying a second [4Fe-4S](2+) cluster] + N(6)-octanoyl-L-lysyl-[protein] + 2 oxidized [2Fe-2S]-[ferredoxin] + 2 S-adenosyl-L-methionine + 4 H(+) = [[Fe-S] cluster scaffold protein] + N(6)-[(R)-dihydrolipoyl]-L-lysyl-[protein] + 4 Fe(3+) + 2 hydrogen sulfide + 2 5'-deoxyadenosine + 2 L-methionine + 2 reduced [2Fe-2S]-[ferredoxin] [RHEA:16585]
